Tetrahydrofolylpolyglutamate biosynthesis in Oesophagostomum dentatum

Class: Cofactor biosynthesis. Proteins placed by automatic annotation (unreviewed entries).

Other members. Genes: OESDEN_18338 (A0A0B1SEK6), OESDEN_13209 (A0A0B1SQ02)
